Corynebacterium-Pseudopelargi (paromita98/RECONSTRUCTION-OF-GENOME-SCALE-METABOLIC-MODEL): methylglyoxal degradation V
Organism: Corynebacterium pseudopelargi
6 reactions and 6 genes.

reaction | equation | compartment | EC | gene rule | PMID
rxn04937_c0: lactaldehyde:NADP+ oxidoreductase | NADP + Lactaldehyde <-> H+ + NADPH + 2-Oxopropanal | cytosol | 1.1.1.283 | NZ_CP033898_1_1696349_1695564 | -
rxn00149_c0: Pyruvaldehyde:NAD+ oxidoreductase | H2O + NAD + 2-Oxopropanal -> 2 H+ + Pyruvate + NADH | cytosol | 1.2.1.22 | NZ_CP033898_1_149872_148388 or NZ_CP033898_1_1668525_1667101 or NZ_CP033898_1_1733882_1732407 or NZ_CP033898_1_1740714_1742144 | -
rxn01618_c0: (S)-Lactaldehyde:NADP+ oxidoreductase | H+ + NADPH + 2-Oxopropanal -> NADP + L-Lactaldehyde | cytosol | 1.1.1.283 | NZ_CP033898_1_1696349_1695564 | -
rxn01053_c0: (S)-lactaldehyde:NAD+ oxidoreductase | H2O + NAD + L-Lactaldehyde -> 2 H+ + NADH + L-Lactate | cytosol | 1.2.1.21 | NZ_CP033898_1_149872_148388 or NZ_CP033898_1_1668525_1667101 or NZ_CP033898_1_1733882_1732407 or NZ_CP033898_1_1740714_1742144 | -
rxn00145_c0: (S)-Lactate:ferricytochrome-c 2-oxidoreductase | 2 Cytochrome c3+ + L-Lactate -> 2 H+ + Pyruvate + 2 Cytochrome c2+ | cytosol | 1.1.2.3 | NZ_CP033898_1_1471728_1473050 | -
rxn15660_c0: lactaldehyde:NADP+ oxidoreductase | NADP + D-Lactaldehyde <-> H+ + NADPH + 2-Oxopropanal | cytosol | 1.1.1.283 | NZ_CP033898_1_1696349_1695564 | -

Genes: NZ_CP033898_1_1471728_1473050, NZ_CP033898_1_149872_148388, NZ_CP033898_1_1668525_1667101, NZ_CP033898_1_1733882_1732407, NZ_CP033898_1_1740714_1742144, NZ_CP033898_1_1696349_1695564